MapMan bin: DNA damage response > nucleotide excision repair (NER) > transcription-coupled nucleotide excision repair (TC-NER) > DNA repair protein (CSA)
Species: Selaginella moellendorffii
Database: MapMan bin assignment (PLAZA 5.0)
Identifier: 14.6.2.1
Parent bin: DNA damage response > nucleotide excision repair (NER) > transcription-coupled nucleotide excision repair (TC-NER)

Genes assigned to this bin (2):
- SMO353G0131
- SMO203G0215
